Organism: Streptomyces aurantiacus JA 4570. Proteins placed by automatic annotation (unreviewed entries).

Sub-pathway: ppGpp from GTP
Step 1 of 2: GTP diphosphokinase (EC 2.7.6.5). Genes: STRAU_6256 (S3ZQQ0)
  GTP + ATP = guanosine 3'-diphosphate 5'-triphosphate + AMP [RHEA:22088]

Pathway: ppGpp biosynthesis (purine metabolism) in Streptomyces aurantiacus JA 4570.
